NAD(+) biosynthesis in Leptotrichia wadei

Class: Cofactor biosynthesis. Proteins placed by automatic annotation (unreviewed entries).

Sub-pathway: NAD(+) from deamido-NAD(+) (ammonia route)
Step 1 of 1: NAD(+) synthase (EC 6.3.1.5). Genes: HMPREF3180_01897 (A0A134A035)
  deamido-NAD(+) + NH4(+) + ATP = AMP + diphosphate + NAD(+) + H(+) [RHEA:21188]

Sub-pathway: nicotinate D-ribonucleotide from nicotinate
Step 1 of 1: nicotinate phosphoribosyltransferase (EC 6.3.4.21). Genes: pncB (HMPREF3180_01898, A0A134A028)
  5-phospho-alpha-D-ribose 1-diphosphate + nicotinate + ATP + H2O = nicotinate beta-D-ribonucleotide + ADP + phosphate + diphosphate [RHEA:36163]
